MapMan bin: RNA processing > RNA homeostasis > Exosome complex > EXO9 core complex > component RRP46
Species: Oryza sativa Japonica Group
Database: MapMan bin assignment (MapMan store resource 541)
Identifier: 16.4.2.1.6
Parent bin: RNA processing > RNA homeostasis > Exosome complex > EXO9 core complex

Genes assigned to this bin (1):
- LOC4334824 (exosome complex exonuclease RRP46 homolog)
